Carbohydrate-active enzymes of one genome, by CAZy family (locus or protein name [GenBank protein]).
Glycoside Hydrolases (GH) in 4 proteins; GlycosylTransferases (GT) in 8 proteins; Carbohydrate Esterases (CE) in 1 proteins; Carbohydrate-Binding Modules (CBM) in 4 proteins

GH77
  O176_00470 [AGT68719.1]
GH171
  O176_03315 [AGT69213.1]
GT5
  O176_04455 [AGT69402.1]
GT19
  O176_02235 (LpxB) [AGT69024.1]
GT28
  O176_04255 [AGT69550.1]
GT30
  O176_01125 [AGT68825.1]
GT35
  O176_01345 [AGT68866.1]
GT44
  O176_00885 (fragment) [AGT69497.1]
GT119
  O176_04250 [AGT69368.1]
  O176_04025 [AGT69334.1]
CE11
  O176_02940 [AGT69143.1]
CBM48+GH13
  O176_00230 [AGT68678.1]
  O176_04850 [AGT69468.1]
CBM50
  O176_03290 [AGT69209.1]
CBM50+CBM50
  O176_04245 [AGT69367.1]

Name of this entry: Chlamydia trachomatis D/13-96.